One subsystem of KBase model GCF_001597285.1, a genome-scale metabolic model of Aquipseudomonas alcaligenes: 3 reactions and 3 genes.
The model file names no subsystems; reactions are grouped by the subsystem or pathway that their identifiers have in BiGG, VMH, KEGG or MetaCyc, so a group may be only a fragment of its pathway.

reaction | equation | compartment | EC | gene rule | PMID
6-Carboxyhexanoyl-CoA:L-alanine C-carboxyhexanoyltransferase (decarboxylating) | L-Alanine + H+ + Pimeloyl-CoA → CoA + CO2 + 8-Amino-7-oxononanoate | cytosol | 2.3.1.47 | bioF | -
S-Adenosyl-L-methionine:8-amino-7-oxononanoate aminotransferase | S-Adenosyl-L-methionine + 8-Amino-7-oxononanoate ⇌ 7-8-Diaminononanoate + S-Adenosyl-4-methylthio-2-oxobutanoate | cytosol | 2.6.1.62 | bioA | -
7,8-Diaminononanoate:carbon-dioxide cyclo-ligase | ATP + CO2 + 7-8-Diaminononanoate → ADP + Phosphate + 3 H+ + Dethiobiotin | cytosol | 6.3.3.3 | bioD | -

Genes: bioA, bioD, bioF

Subsystem: Biotin metabolism